Zfp91
Organism: Rattus norvegicus (translated from human by orthology)
Evidence: text mining, prediction, high-throughput screens or automatic expansion of pathway diagrams; not curated as such by hand
Identifier: F1MAJ8

Text-mined or predicted regulation:
- Egf acts on Zfp91 [BEL-Large-Corpus; PMID 17081983]
- E2f4 regulates transcription of Zfp91 [HTRIdb, PAZAR, DoRothEA confidence D; PMID 17531812]
- Transcription factors without a cited paper, each regulates transcription of Zfp91: A0A8I5ZMQ8 [ARACNe-GTEx, PAZAR, DoRothEA confidence D]; A6JMJ5 [ENCODE-proximal, HOCOMOCO, JASPAR, ReMap, DoRothEA confidence C]; Ets1, Fos, Hnf4a, Mitf, Zfp263 [PAZAR, DoRothEA confidence D]; Znf740 [JASPAR, ReMap, DoRothEA confidence C]